Galactose metabolism in Flintibacter faecis

Class: Carbohydrate metabolism. Proteins placed by automatic annotation (unreviewed entries).

Member: UDP-glucose--hexose-1-phosphate uridylyltransferase (EC 2.7.7.12). Genes: galT (H8S55_03670, A0A8J6J3T4)
  alpha-D-galactose 1-phosphate + UDP-alpha-D-glucose = alpha-D-glucose 1-phosphate + UDP-alpha-D-galactose [RHEA:13989]
Member: UDP-glucose 4-epimerase (EC 5.1.3.2). Genes: galE (H8S55_03675, A0A8J6IYQ5), galE (H8S55_12110, A0A8J6M240)
  UDP-alpha-D-glucose = UDP-alpha-D-galactose [RHEA:22168]
